Gluconeogenesis in Colletotrichum orchidophilum

Class: Carbohydrate biosynthesis. Proteins placed by automatic annotation (unreviewed entries).

Member: triose-phosphate isomerase (EC 5.3.1.1). Genes: CORC01_14106 (A0A1G4AN42), CORC01_11538 (A0A1G4AVK2)
  D-glyceraldehyde 3-phosphate = dihydroxyacetone phosphate [RHEA:18585]
Member: phosphoenolpyruvate carboxykinase (ATP) (EC 4.1.1.49). Genes: CORC01_11237 (A0A1G4AWN3)
  oxaloacetate + ATP = phosphoenolpyruvate + ADP + CO2 [RHEA:18617]
Member: pyruvate carboxylase (EC 6.4.1.1). Genes: CORC01_06499 (A0A1G4B9R1)
  hydrogencarbonate + pyruvate + ATP = oxaloacetate + ADP + phosphate + H(+) [RHEA:20844]
